A KEGG organism pathway
Organism: Luteimicrobium xylanilyticum (Prokaryotes > Bacteria > Actinomycetota > Luteimicrobium)
Derived from the reference map by orthology, which does not show that the pathway is active here.

## Reaction sequence 1
(1) L-Aspartate => 4-Phospho-L-aspartate. ATP + L-Aspartate <=> ADP + 4-Phospho-L-aspartate (R00480, EC 2.7.2.4). Catalysed by aspartate kinase: lysC (KDY119_00431).
(2) 4-Phospho-L-aspartate => L-Aspartate 4-semialdehyde. L-Aspartate 4-semialdehyde + Orthophosphate + NADP+ <=> 4-Phospho-L-aspartate + NADPH + H+ (R02291, EC 1.2.1.11). Catalysed by aspartate-semialdehyde dehydrogenase: KDY119_00432.
(3) L-Aspartate 4-semialdehyde => (2S,4S)-4-Hydroxy-2,3,4,5-tetrahydrodipicolinate. L-Aspartate 4-semialdehyde + Pyruvate <=> (2S,4S)-4-Hydroxy-2,3,4,5-tetrahydrodipicolinate + H2O (R10147, EC 4.3.3.7). Catalysed by 4-hydroxy-tetrahydrodipicolinate synthase: dapA (KDY119_01316), KDY119_01451.
(4) (2S,4S)-4-Hydroxy-2,3,4,5-tetrahydrodipicolinate => 2,3,4,5-Tetrahydrodipicolinate. 2,3,4,5-Tetrahydrodipicolinate + NAD+ + H2O <=> (2S,4S)-4-Hydroxy-2,3,4,5-tetrahydrodipicolinate + NADH + H+ (R04198, EC 1.17.1.8). Catalysed by 4-hydroxy-tetrahydrodipicolinate reductase: dapB (KDY119_01437). Alternatively: 2,3,4,5-Tetrahydrodipicolinate + NADP+ + H2O <=> (2S,4S)-4-Hydroxy-2,3,4,5-tetrahydrodipicolinate + NADPH + H+ (R04199, EC 1.17.1.8). Catalysed by 4-hydroxy-tetrahydrodipicolinate reductase: dapB.
(5) 2,3,4,5-Tetrahydrodipicolinate => N-Succinyl-2-L-amino-6-oxoheptanedioate. Succinyl-CoA + 2,3,4,5-Tetrahydrodipicolinate + H2O <=> CoA + N-Succinyl-2-L-amino-6-oxoheptanedioate (R04365, EC 2.3.1.117). Catalysed by 2,3,4,5-tetrahydropyridine-2,6-dicarboxylate N-succinyltransferase: KDY119_01120.
(6) N-Succinyl-2-L-amino-6-oxoheptanedioate <=> N-Succinyl-LL-2,6-diaminoheptanedioate. N-Succinyl-LL-2,6-diaminoheptanedioate + 2-Oxoglutarate <=> N-Succinyl-2-L-amino-6-oxoheptanedioate + L-Glutamate (R04475, EC 2.6.1.17). Catalysed by acetylornithine/N-succinyldiaminopimelate aminotransferase: argD (KDY119_01556); N-succinyldiaminopimelate aminotransferase: dapC (KDY119_01208).
(7) N-Succinyl-LL-2,6-diaminoheptanedioate => LL-2,6-Diaminoheptanedioate. N-Succinyl-LL-2,6-diaminoheptanedioate + H2O <=> Succinate + LL-2,6-Diaminoheptanedioate (R02734, EC 3.5.1.18). Catalysed by succinyl-diaminopimelate desuccinylase: dapE (KDY119_01121).
(8) LL-2,6-Diaminoheptanedioate <=> meso-2,6-Diaminoheptanedioate (R02735, EC 5.1.1.7). Catalysed by diaminopimelate epimerase: dapF (KDY119_01475).
(9) meso-2,6-Diaminoheptanedioate => L-Lysine. meso-2,6-Diaminoheptanedioate <=> L-Lysine + CO2 (R00451, EC 4.1.1.20). Catalysed by diaminopimelate decarboxylase: lysA (KDY119_02519).

## Further reactions
- 2-Oxoadipate <=> L-2-Aminoadipate. L-2-Aminoadipate + 2-Oxoglutarate <=> 2-Oxoadipate + L-Glutamate (R01939, EC 2.6.1.39). Catalysed by 2-aminoadipate transaminase: lysN (KDY119_00009).
- meso-2,6-Diaminoheptanedioate => UDP-N-acetylmuramoyl-L-alanyl-gamma-D-glutamyl-meso-2,6-diaminopimelate. ATP + UDP-N-acetylmuramoyl-L-alanyl-D-glutamate + meso-2,6-Diaminoheptanedioate <=> ADP + Orthophosphate + UDP-N-acetylmuramoyl-L-alanyl-gamma-D-glutamyl-meso-2,6-diaminopimelate (R02788, EC 6.3.2.13). Catalysed by UDP-N-acetylmuramoyl-L-alanyl-D-glutamate--2,6-diaminopimelate ligase: murE (KDY119_01499).
- UDP-N-acetylmuramoyl-L-alanyl-gamma-D-glutamyl-meso-2,6-diaminopimelate => UDP-N-acetylmuramoyl-L-alanyl-D-glutamyl-6-carboxy-L-lysyl-D-alanyl-D-alanine. ATP + UDP-N-acetylmuramoyl-L-alanyl-gamma-D-glutamyl-meso-2,6-diaminopimelate + D-Alanyl-D-alanine <=> ADP + Orthophosphate + UDP-N-acetylmuramoyl-L-alanyl-D-glutamyl-6-carboxy-L-lysyl-D-alanyl-D-alanine (R04617, EC 6.3.2.10). Catalysed by UDP-N-acetylmuramoyl-tripeptide--D-alanyl-D-alanine ligase: murF (KDY119_01500).
- L-Homoserine <=> L-Aspartate 4-semialdehyde. L-Homoserine + NAD+ <=> L-Aspartate 4-semialdehyde + NADH + H+ (R01773, EC 1.1.1.3). Catalysed by homoserine dehydrogenase: KDY119_02518.
- L-Homoserine <=> L-Aspartate 4-semialdehyde. L-Homoserine + NADP+ <=> L-Aspartate 4-semialdehyde + NADPH + H+ (R01775, EC 1.1.1.3). Catalysed by homoserine dehydrogenase: KDY119_02518.

The pathway described above: Lysine biosynthesis - Luteimicrobium xylanilyticum
KEGG pathway lxl00300
Class: Metabolism > Amino acid metabolism

## Modules complete in this genome
- Lysine biosynthesis, succinyl-DAP pathway, aspartate => lysine (M00016)
